Organism: Rattus norvegicus

Inferred computationally, by protein orthology, from the curated human pathway; names of forms and residue numbers follow that pathway's proteins.

Steps, following the curated links (steps without a link are placed after those that make their inputs):

1. GBP1 prenylation
Inputs: FPP + Homologues of GBP1
Outputs: PPi + Homologues of S-farn-C589-GBP1
Compartment: cytosol
Enzyme or catalyst: FNTA:FNTB, protein farnesyltransferase activity (EC 2.5.1.58)
Where:
  FPP = farnesyl diphosphate
  Homologues of GBP1 = any of GBP1, Gbp3(1-592)
  Homologues of S-farn-C589-GBP1 = any of S-farn-C589-GBP1, S-farn-C589-GBP1 (Gbp3)
  S-farn-C589-GBP1: with S-farnesyl-L-cysteine at 589
  S-farn-C589-GBP1 (Gbp3): with S-farnesyl-L-cysteine at 589
  FNTA:FNTB = complex of FNTB, FNTA(2-379)
PMID: 32541830, 11687658, 31330084, 28929213, 39394410, 32581219, 30755454, 8830800, 20348589, 37023136, 26790532, 32087202, 28645896, 31268602
Followed by: step 2, step 4

2. GBP1 binds GTP
Inputs: GTP + Homologues of S-farn-C589-GBP1
Outputs: S-farn-GBP1:GTP
Compartment: cytosol
Where:
  S-farn-GBP1:GTP = complex of GTP, Homologues of S-farn-C589-GBP1
PMID: 32352209, 32510692, 39394410, 28645896, 32581219, 33405388, 38267655
Followed by: step 3

3. GBP1:GTP binds LPS on the bacterial surface
Inputs: 2 S-farn-GBP1:GTP [cytosol] + LPS [peptidoglycan-based cell wall]
Outputs: S-farn-GBP1:GTP:LPS [peptidoglycan-based cell wall]
Where:
  LPS = lipopolysaccharide
  S-farn-GBP1:GTP:LPS = complex of 2 S-farn-GBP1:GTP, LPS
PMID: 32352209, 32510692, 39394410, 28645896, 32581219, 33405388, 38267655

4. GBP1 binds actin
Inputs: G-actin + Homologues of S-farn-C589-GBP1
Outputs: GBP1:G-actin
Compartment: cytosol
Where:
  G-actin = complex of ATP, actin
  actin = any of Actin (Actg1), Actb
  GBP1:G-actin = complex of G-actin, Homologues of S-farn-C589-GBP1
PMID: 37797010, 28592529, 24190970, 36918936

5. GBP2 prenylation
Inputs: GBP2 + GGPP
Outputs: PPi + GGC-C588-GBP2 (Gbp2)
Compartment: cytosol
Enzyme or catalyst: FNTA:PGGT1B:Zn2+, CAAX-protein geranylgeranyltransferase activity (EC 2.5.1.59)
Where:
  GGPP = geranylgeranyl diphosphate(3-)
  GGC-C588-GBP2 (Gbp2): with S-geranylgeranyl-L-cysteine at 588
  FNTA:PGGT1B:Zn2+ = complex of PGGT1B, Zn2+, FNTA(2-379)
PMID: 32541830, 21151871, 28929213, 31091448, 37023136, 12646157, 26790532, 8106351, 32581219, 30755454, 14609943
Followed by: step 9

6. GBP1 hydrolyzes GDP
Inputs: GBP1 oligomer:GDP:LPS + 2 H2O
Outputs: GBP1 oligomer:GMP:LPS + 2 H+ + 2 Pi
Compartment: cytosol
Enzyme or catalyst: GBP1 oligomer:GDP:LPS, GDP phosphatase activity (active unit: Homologues of GBP1) (EC 3.6.1.42)
Where:
  GBP1 oligomer:GDP:LPS = complex of 2 GDP, LPS, GBP1 oligomer
  GBP1 oligomer:GMP:LPS = complex of LPS, 2 GMP, GBP1 oligomer
  GMP = guanosine 5'-monophosphate(2-)
PMID: 32352209, 32541830, 32433976, 32510692, 7512561, 22859948, 32087202, 16511497, 32581219, 16873363, 33405388, 38267655
Followed by: step 7

7. GMP dissociates from the GBP1 oligomer
Inputs: GBP1 oligomer:GMP:LPS [cytosol]
Outputs: LPS [peptidoglycan-based cell wall] + Homologues of S-farn-C589-GBP1 [cytosol] + GMP [cytosol]
PMID: 22859948, 16511497, 16873363, 38267655

8. GBP5 prenylation
Inputs: GBP5 + GGPP
Outputs: PPi + GGC-C583-GBP5
Compartment: cytosol
Enzyme or catalyst: FNTA:PGGT1B:Zn2+, CAAX-protein geranylgeranyltransferase activity (EC 2.5.1.59)
Where:
  GGC-C583-GBP5: with S-geranylgeranyl-L-cysteine at 583
PMID: 21151871, 28929213, 12646157, 26790532, 8106351, 14609943
Followed by: step 9

9. GGC-GBP2, GGC-GBP5 bind furin
Inputs: 2 GGC-GBP2, GGC-GBP5 [cytosol] + 2 GTP [cytosol] + 2 FURIN [Golgi membrane]
Outputs: FURIN:GGC-GBP5:GTP, FURIN:GGC-GBP2:GTP [Golgi membrane]
Where:
  GGC-GBP2, GGC-GBP5 = any of GGC-C583-GBP5, GGC-C588-GBP2 (Gbp2)
  FURIN:GGC-GBP5:GTP, FURIN:GGC-GBP2:GTP = any of FURIN:GGC-GBP5 dimer:GTP, FURIN:GGC-GBP2 dimer:GTP
  FURIN:GGC-GBP5 dimer:GTP = complex of GTP, FURIN, 2 GGC-C583-GBP5
  FURIN:GGC-GBP2 dimer:GTP = complex of 2 GBP2, GTP, FURIN
PMID: 36693093, 39404361, 21151871, 31091448, 33876762, 40333975, 26996307

10. GBP1:GBP2:GBP3:GBP4 forms higher-order structures
Inputs: 3 H2O + 3 LPS:GBP1 oligomer:GBP2:GBP3:GBP4:GTP
Outputs: LPS:(GBP1:GBP2:GBP3:GBP4) oligomer + 3 H+ + 3 Pi
Compartment: cytosol
Where:
  LPS:GBP1 oligomer:GBP2:GBP3:GBP4:GTP = complex of GGC-C588-GBP2 (Gbp2), GTP, LPS-bound GBP1 oligomer, Gbp1, Ghost homologue of GBP4
  LPS-bound GBP1 oligomer = any of GBP1 oligomer:GDP:LPS, GBP1 oligomer:GMP:LPS
PMID: 38422126, 32541830, 37023136, 39987405, 32581219, 37012222

Genes (sub-pathways included) (13): Actb, Actg1, Casp1, Fnta, Fntb, Furin, Gbp1, Gbp2, Gbp3, Gbp5, Pggt1b, Pim1, Sfn

These steps make up the pathway: GBP-mediated host defense
Reactome R-RNO-9953170; GO: defense response to symbiont (GO:0140546)

Parent pathway: Antiviral mechanism by IFN-stimulated genes
Sub-pathways:
- Regulation of GBP-mediated host defense

PMID: 32433976, 32510692, 31091448, 39394410, 16511497, 32581219, 29233899, 37797010, 7512561, 8830800, 33885766, 39212413, 32087202, 28645896, 27071416, 26996307, 32352209, 38422126, 32541830, 36693093, 21151871, 28592529, 31330084, 33314740, 33876762, 24190970, 25081641, 39404361, 10676968, 37023136, 31268602, 33405388, 38267655, 37012222